Glycine biosynthesis in Agaricicola taiwanensis

Class: Amino-acid biosynthesis. Proteins placed by automatic annotation (unreviewed entries).

Sub-pathway: glycine from L-serine
Step 1 of 1: glycine hydroxymethyltransferase (EC 2.1.2.1). Genes: glyA (GCM10007276_24520, A0A8J3DWH4)
  (6R)-5,10-methylene-5,6,7,8-tetrahydrofolate + glycine + H2O = (6S)-5,6,7,8-tetrahydrofolate + L-serine [RHEA:15481]
